# Mroh9
Organism: Mus musculus (translated from human by orthology)
Evidence: text mining, prediction, high-throughput screens or automatic expansion of pathway diagrams; not curated as such by hand
Identifier: G5E8L9

Text-mined or predicted regulation:
- Transcription factors without a cited paper, each regulates transcription of Mroh9: Ctcf, Egr1, Foxp1 [PAZAR, DoRothEA confidence D]